# DNA damage response > DNA repair polymerase activities > DNA polymerase eta (POLH)

Organism: Anthoceros agrestis
Source: MapMan bin assignment (PLAZA 5.0)

Genes assigned to this bin (3):
- AagrBONN_evm.TU.Sc2ySwM_117.2476
- AagrBONN_evm.TU.Sc2ySwM_344.1043
- AagrBONN_evm.TU.Sc2ySwM_228.4437

Identifier: 14.2.1
Parent bin: DNA damage response > DNA repair polymerase activities
